AGORA2 Paenisporosarcina sp TG 14: Drug metabolism
Organism: Paenisporosarcina sp TG 14
6 reactions and 4 genes.
Reactions are grouped by the subsystem they have in other AGORA2 strains.

reaction | equation | compartment | EC | gene rule | PMID
Dihydrouracil Dehydrogenase (NADP) (5,6-dihydro-fluorouracil) | 5,6-Dihydro-5-fluorouracil + NADP+ <-> 5-Fluorouracil + H+ + NADPH | cytoplasm | - | 1231057.3.1160_36.peg | -
Glycerone Phosphate Phosphohydrolase (Fostamatinib) | O2 [extracellular] + R788 (Fostamatinib) [extracellular] -> CO2 [extracellular] + H+ [cytoplasm] + phosphate [cytoplasm] + R406 [extracellular] | several | - | 1231057.3.2074.peg | -
Chloramphenicol Microbiota nitroreduction | Chloramphenicol + H+ + NADPH <-> H2O + NADP+ + Nitrosochloramphenicol | cytoplasm | - | 1231057.3.581.peg | -
Clonazepam Microbiota nitroreduction | Clonazepam + 3 H+ + 3 NADPH <-> 7-Aminoclonazepam + 2 H2O + 3 NADP+ | cytoplasm | - | 1231057.3.581.peg | -
Cytidine Deaminase (Gemcitabine) | Gemcitabine + H2O + H+ -> 2,2-Difluorodeoxyuridine + Ammonium | cytoplasm | - | 1231057.3.1616.peg | -
Nitrazepam Microbiota nitroreduction | 3 H+ + 3 NADPH + Nitrazepam, Benzalin, Neozepam <-> 7-Amino Nitrozepam + 2 H2O + 3 NADP+ | cytoplasm | - | 1231057.3.581.peg | -

Genes: 1231057.3.1160_36.peg, 1231057.3.2074.peg, 1231057.3.581.peg, 1231057.3.1616.peg